16bestgem Saccharina japonica: diphthamide biosynthesis II (eukaryotes)
Organism: Saccharina japonica
4 reactions and 14 genes.

1. RXN-11371
   S-adenosyl-L-methionine + an L-histidine-[translation elongation factor 2] → a 2-[(3S)-3-amino-3-carboxypropyl]-L-histidine-[translation elongation factor 2] + S-methyl-5'-thioadenosine + H+  (cytosol)
   Genes: (SJ00721 and SJ00722) or (SJ11657) or (SJ11975) or (SJ17392) or (SJ00722) or (SJ03761) or (SJ03762) or (SJ03761 and SJ03762) or (SJ07013)

2. RXN-15775
   4 S-adenosyl-L-methionine + a 2-[(3S)-3-amino-3-carboxypropyl]-L-histidine-[translation elongation factor 2] → 3 H+ + a diphthine methyl ester-[translation elongation factor 2] + 4 S-adenosyl-L-homocysteine  (cytosol)
   Genes: SJ08595

3. RXN-15776
   a diphthine methyl ester-[translation elongation factor 2] + H2O → a diphthine-[translation elongation factor 2] + methanol + H+  (cytosol)
   Genes: (SJ18450) or (SJ15608 and SJ04918 and SJ04917)

4. diphthamide synthase
   a diphthine-[translation elongation factor 2] + ammonium + ATP → H+ + a diphthamide-[translation elongation factor 2] + AMP + diphosphate  (cytosol)
   Genes: SJ03200